Phaseic acid biosynthesis

Organism: Corchorus capsularis
Source: Plant Reactome R-CCP-1119609; GO: phaseic acid biosynthetic process (GO:0010379)

Inferred computationally, by protein orthology, from the curated rice pathway; names of forms and residue numbers follow that pathway's proteins.

Part of: Secondary metabolism

Steps:

Step 1: (+)-abscisic acid 8'-hydroxylase
ABA + NADPH + H+ + O2 → 8'-hydroxyabscisate + NADP+ + H2O
Location: cytosol
Catalyst: CCACVL1_07167, (+)-abscisic acid 8'-hydroxylase activity (EC 1.14.14.137)
Where:
  ABA = (+)-abscisate

Members (1): CCACVL1_07167